Organism: Thamnocephalis sphaerospora. Proteins placed by automatic annotation (unreviewed entries).

Sub-pathway: UDP-alpha-D-glucuronate from UDP-alpha-D-glucose
Step 1 of 1: UDP-glucose 6-dehydrogenase (EC 1.1.1.22). Genes: THASP1DRAFT_16078 (A0A4P9XQE0)
  UDP-alpha-D-glucose + 2 NAD(+) + H2O = UDP-alpha-D-glucuronate + 2 NADH + 3 H(+) [RHEA:23596]

Pathway: UDP-alpha-D-glucuronate biosynthesis (nucleotide-sugar biosynthesis) in Thamnocephalis sphaerospora.
